TBL1Y: predicted functional interactions
Reactome functional interaction network. Organism: Homo sapiens.

TBL1Y has a predicted functional interaction (classifier score) with ACTL6A (0.90), ACTL6B (0.92), ERF (0.91), ETV3 (0.91), ETV6 (0.91), FOXD4 (0.90), FOXD4L1 (0.90), FOXD4L3 (0.90), FOXD4L5 (0.90), FOXD4L6 (0.90), FOXK2 (0.93), GPS2 (0.92), HDAC3 (0.96), KLF16 (0.92), MED11 (0.90), NCOR1 (0.96), NCOR2 (0.97), SMARCC2 (0.90), TBL1X (0.99), TBL1XR1 (0.96).